Pathway: Teichoic acid biosynthesis - Yersinia intermedia
KEGG pathway yin00552
Organism: Yersinia intermedia (Prokaryotes > Bacteria > Enterobacteria > Yersinia)
The steps and any description are KEGG's general ones. This genome's genes are matched to them by orthology.
Class: Metabolism > Glycan biosynthesis and metabolism

Reactions
di-trans,poly-cis-Undecaprenyl diphosphate => di-trans,poly-cis-Undecaprenyl phosphate. di-trans,poly-cis-Undecaprenyl diphosphate + H2O <=> di-trans,poly-cis-Undecaprenyl phosphate + Orthophosphate (R05627, EC 3.6.1.27). Catalysed by undecaprenyl-diphosphatase: uppP (CH53_2331); undecaprenyl-diphosphatase: CH53_211.
UDP-N-acetyl-D-glucosamine + di-trans,poly-cis-Undecaprenyl phosphate => N-Acetyl-alpha-D-glucosaminyl-diphospho-ditrans,octacis-undecaprenol. UDP-N-acetyl-D-glucosamine + di-trans,poly-cis-Undecaprenyl phosphate <=> N-Acetyl-alpha-D-glucosaminyl-diphospho-ditrans,octacis-undecaprenol + UMP (R12859, EC 2.7.8.33). Catalysed by UDP-GlcNAc:undecaprenyl-phosphate/decaprenyl-phosphate GlcNAc-1-phosphate transferase: wecA (CH53_1972).
UDP-N-acetyl-alpha-D-glucosamine => UDP-2-acetamido-4-dehydro-2,6-dideoxyglucose. UDP-N-acetyl-alpha-D-glucosamine <=> UDP-2-acetamido-4-dehydro-2,6-dideoxyglucose + H2O (R10266, EC 4.2.1.135). Catalysed by UDP-N-acetylglucosamine 4,6-dehydratase: CH53_2912.
